MapMan bin: Nutrient uptake > nitrogen assimilation > nitrate uptake system > regulatory factor (NRT3)
Species: Daucus carota
Database: MapMan bin assignment (PLAZA 5.0)
Identifier: 25.1.2.6
Parent bin: Nutrient uptake > nitrogen assimilation > nitrate uptake system

Genes assigned to this bin (7):
- DCAR_000427
- DCAR_000428
- DCAR_016446
- DCAR_016447
- DCAR_016448
- DCAR_021595
- DCAR_021596
